Organism: Dioscorea dumetorum
Source: MapMan bin assignment (PLAZA 5.0)

Genes assigned to this bin (1):
- DDU550G0023

MapMan bin: Solute transport > carrier-mediated transport > ZIP family > metal cation transporter (IAR)
Identifier: 24.2.11.3
Parent bin: Solute transport > carrier-mediated transport > ZIP family
